Organism: Digitaria exilis
Source: MapMan bin assignment (PLAZA 5.0)

Genes assigned to this bin (1):
- Dexi9B01G0009280

MapMan bin: External stimuli response > symbiont > lipid biosynthesis > glycerol-3-phosphate acyl transferase (RAM2)
Identifier: 26.10.3.2
Parent bin: External stimuli response > symbiont > lipid biosynthesis
